# Carbapenem biosynthesis - Arcobacter sp. L
KEGG pathway arc00332
Organism: Arcobacter sp. L (Prokaryotes > Bacteria > Campylobacterota > Arcobacter)
The steps and any description are KEGG's general ones. This genome's genes are matched to them by orthology.
Class: Metabolism > Biosynthesis of other secondary metabolites

[Reactions]
* L-Glutamate => L-Glutamyl 5-phosphate. ATP + L-Glutamate <=> ADP + L-Glutamyl 5-phosphate (R00239, EC 2.7.2.11). Catalysed by glutamate 5-kinase: ABLL_2083.
* L-Glutamyl 5-phosphate => L-Glutamate 5-semialdehyde. L-Glutamate 5-semialdehyde + Orthophosphate + NADP+ <=> L-Glutamyl 5-phosphate + NADPH + H+ (R03313, EC 1.2.1.41). Catalysed by glutamate-5-semialdehyde dehydrogenase: ABLL_2252.
